Organism: Triticum dicoccoides
Source: MapMan bin assignment (PLAZA 5.0)

Genes assigned to this bin (2):
- LOC119317844 (exocyst complex component SEC6-like)
- LOC119322269 (exocyst complex component SEC6-like)

MapMan bin: Vesicle trafficking > exocytic trafficking > Exocyst complex > component SEC6
Identifier: 22.5.1.4
Parent bin: Vesicle trafficking > exocytic trafficking > Exocyst complex
